A KEGG organism pathway
Organism: Aspergillus nidulans (Eukaryotes > Fungi > Ascomycetes > Eurotiomycetes)
Projected from a reference pathway through KEGG orthologs, so not all of it need apply to this organism.

[Interactions and regulation (reference wiring, genes placed by orthology)]
  Key: -> activation, -| inhibition, => induced expression, =| repressed expression, --- binding, -+- dissociation, ..> indirect effect, -/- lost interaction, ... state change.
  ANIA_02071 [HGS] --- ANIA_02521 [TSG101]
  ANIA_05482 [RAN] --- ANIA_01401 [XPO1]

[Genes]
  ANIA_06145: peptidylprolyl isomerase ESS1 [K09578; EC 5.2.1.8]
  ANIA_07297: hypothetical protein [K11648]
  ANIA_06734: karyopherin kapF [K15436]
  ANIA_03621: histone acetyltransferase GCN5 [K06062; EC 2.3.1.48]
  ANIA_01995: hypothetical protein [K15183]
  ANIA_10280: hypothetical protein [K15171]
  ANIA_01698: transcription elongation factor spt5 [K15172]
  ANIA_01401: exportin CRM1 [K14290]
  ANIA_05482: Ran GTPase [K07936]
  ANIA_02071: ESCRT-0 subunit protein VPS27 [K12182]
  ANIA_02521: ubiquitin-binding ESCRT-I subunit protein STP22 [K12183]
  ANIA_01365: ESCRT-III subunit protein vps20 [K12195]
  ANIA_04240: ESCRT-III subunit protein SNF7 [K12194]
  ANIA_04351: protein palA [K12200]
  ANIA_03061: AAA family ATPase VPS4 [K12196]

The pathway described above: Viral life cycle - HIV-1 - Aspergillus nidulans
KEGG pathway ani03250
Class: Genetic Information Processing > Information processing in viruses
